MapMan bin: Lipid metabolism > lipid degradation > fatty acid degradation > auxiliary degradation activities > dienoyl-CoA reductase
Species: Chlamydomonas reinhardtii
Database: MapMan bin assignment (PLAZA 5.0)
Identifier: 5.7.3.5.3
Parent bin: Lipid metabolism > lipid degradation > fatty acid degradation > auxiliary degradation activities

Genes assigned to this bin (1):
- CHLRE_17g731850v5 (uncharacterized protein)
